A KEGG organism pathway
Organism: Puccinia triticina (wheat leaf rust) (Eukaryotes > Fungi > Basidiomycetes > Pucciniomycetes)
Genes are placed on KEGG's reference pathway by orthology. The organism may not use every step.

[Reaction sequence 1]
Step 1: Dolichyl phosphate => N-Acetyl-D-glucosaminyldiphosphodolichol. UDP-N-acetyl-alpha-D-glucosamine + Dolichyl phosphate <=> UMP + N-Acetyl-D-glucosaminyldiphosphodolichol (R05969, EC 2.7.8.15). Catalysed by UDP-N-acetylglucosamine--dolichyl-phosphate N-acetylglucosaminephosphotransferase: PtA15_1A332.
Step 2: N-Acetyl-D-glucosaminyldiphosphodolichol => N,N'-Chitobiosyldiphosphodolichol. UDP-N-acetyl-D-glucosamine + N-Acetyl-D-glucosaminyldiphosphodolichol <=> UDP + N,N'-Chitobiosyldiphosphodolichol (R05970, EC 2.4.1.141). Catalysed by beta-1,4-N-acetylglucosaminyltransferase: PtA15_1A176; beta-1,4-N-acetylglucosaminyltransferase: PtA15_10A639.
Step 3: N,N'-Chitobiosyldiphosphodolichol => (GlcNAc)2 (Man)1 (PP-Dol)1. GDP-D-mannose + N,N'-Chitobiosyldiphosphodolichol <=> GDP + G00003 (R05972, EC 2.4.1.142). Catalysed by beta-1,4-mannosyltransferase: PtA15_17A146.
Step 4: (GlcNAc)2 (Man)1 (PP-Dol)1 => (GlcNAc)2 (Man)2 (PP-Dol)1. GDP-D-mannose + G00003 <=> GDP + G00004 (R05973, EC 2.4.1.132). Catalysed by alpha-1,3/alpha-1,6-mannosyltransferase: PtA15_10A663.
Step 5: (GlcNAc)2 (Man)2 (PP-Dol)1 => (GlcNAc)2 (Man)3 (PP-Dol)1. GDP-D-mannose + G00004 <=> GDP + G00005 (R06238, EC 2.4.1.257). Catalysed by alpha-1,3/alpha-1,6-mannosyltransferase: PtA15_10A663.
Step 6: (GlcNAc)2 (Man)3 (PP-Dol)1 => (GlcNAc)2 (Man)4 (PP-Dol)1. G00005 + GDP-D-mannose <=> G10526 + GDP (R06127, EC 2.4.1.131). Catalysed by alpha-1,2-mannosyltransferase: PtA15_1A793.
Step 7: (GlcNAc)2 (Man)4 (PP-Dol)1 => (GlcNAc)2 (Man)5 (PP-Dol)1. G10526 + GDP-D-mannose <=> G00006 + GDP (R06128, EC 2.4.1.131). Catalysed by alpha-1,2-mannosyltransferase: PtA15_1A793.
Step 8: (GlcNAc)2 (Man)5 (PP-Dol)1 => (GlcNAc)2 (Man)6 (PP-Dol)1. Dolichyl phosphate D-mannose + G00006 <=> Dolichyl phosphate + G10595 (R06258, EC 2.4.1.258). Catalysed by alpha-1,3-mannosyltransferase: PtA15_9A585.
Step 9: (GlcNAc)2 (Man)6 (PP-Dol)1 => (GlcNAc)2 (Man)7 (PP-Dol)1. Dolichyl phosphate D-mannose + G10595 <=> Dolichyl phosphate + G10596 (R06259, EC 2.4.1.259). Catalysed by alpha-1,2-mannosyltransferase: PtA15_8A376.
Step 10: (GlcNAc)2 (Man)7 (PP-Dol)1 => (GlcNAc)2 (Man)8 (PP-Dol)1. Dolichyl phosphate D-mannose + G10596 <=> Dolichyl phosphate + G10597 (R06260, EC 2.4.1.260). Catalysed by alpha-1,6-mannosyltransferase: PtA15_3A633.
Step 11: (GlcNAc)2 (Man)8 (PP-Dol)1 => (GlcNAc)2 (Man)9 (PP-Dol)1. Dolichyl phosphate D-mannose + G10597 <=> Dolichyl phosphate + G00007 (R06261, EC 2.4.1.261). Catalysed by alpha-1,2-mannosyltransferase: PtA15_8A376.
Step 12: From the substrate of step 1: Dolichyl phosphate => Dolichyl beta-D-glucosyl phosphate. UDP-glucose + Dolichyl phosphate <=> UDP + Dolichyl beta-D-glucosyl phosphate (R01005, EC 2.4.1.117). Catalysed by dolichyl-phosphate beta-glucosyltransferase: PtA15_4A731.
Step 13: Dolichyl beta-D-glucosyl phosphate + (GlcNAc)2 (Man)9 (PP-Dol)1 => (Glc)1 (GlcNAc)2 (Man)9 (PP-Dol)1. Dolichyl D-glucosyl phosphate + G00007 <=> Dolichyl phosphate + G10598 (R06262, EC 2.4.1.267). Catalysed by alpha-1,3-glucosyltransferase: PtA15_6A323.
Step 14: (Glc)1 (GlcNAc)2 (Man)9 (PP-Dol)1 => (Glc)2 (GlcNAc)2 (Man)9 (PP-Dol)1. Dolichyl D-glucosyl phosphate + G10598 <=> Dolichyl phosphate + G10599 (R06263, EC 2.4.1.265). Catalysed by alpha-1,3-glucosyltransferase: PtA15_4A146.
Step 15: (Glc)2 (GlcNAc)2 (Man)9 (PP-Dol)1 => (Glc)3 (GlcNAc)2 (Man)9 (PP-Dol)1. Dolichyl D-glucosyl phosphate + G10599 <=> Dolichyl phosphate + G00008 (R06264, EC 2.4.1.256). Catalysed by alpha-1,2-glucosyltransferase: PtA15_6A372.

[Reaction sequence 2]
Step 1: (Glc)3 (GlcNAc)2 (Man)9 (Asn)1 => (Glc)2 (GlcNAc)2 (Man)9 (Asn)1. H2O + G00009 <=> beta-D-Glucose + G00171 (R05979, EC 3.2.1.106). Catalysed by mannosyl-oligosaccharide glucosidase: PtA15_10A529.
Step 2: (Glc)2 (GlcNAc)2 (Man)9 (Asn)1 => (Glc)1 (GlcNAc)2 (Man)9 (Asn)1. H2O + G00171 <=> D-Glucose + G00010 (R05980, EC 3.2.1.207). Catalysed by mannosyl-oligosaccharide alpha-1,3-glucosidase: PtA15_18A199.
Step 3: (Glc)1 (GlcNAc)2 (Man)9 (Asn)1 => (GlcNAc)2 (Man)9 (Asn)1. H2O + G00010 <=> D-Glucose + G00011 (R05981, EC 3.2.1.207). Catalysed by mannosyl-oligosaccharide alpha-1,3-glucosidase: PtA15_18A199.
Step 4: (GlcNAc)2 (Man)9 (Asn)1 => (GlcNAc)2 (Man)8 (Asn)1. H2O + G00011 <=> D-Mannose + G10694 (R06722, EC 3.2.1.209). Catalysed by endoplasmic reticulum Man9GlcNAc2 1,2-alpha-mannosidase: PtA15_8A531.
Step 5: (GlcNAc)2 (Man)8 (Asn)1 => (GlcNAc)2 (Man)5 (Asn)1. G10694 + 3 H2O <=> G00012 + 3 D-Mannose (R12479, EC 3.2.1.113). Catalysed by mannosyl-oligosaccharide alpha-1,2-mannosidase: PtA15_12A504, PtA15_16A264, PtA15_16A265, PtA15_2A412, PtA15_3A592, PtA15_8A640, PtA15_8A702.

[Further reactions]
- (Glc)3 (GlcNAc)2 (Man)9 (PP-Dol)1 + Protein asparagine => Dolichyl diphosphate + (Glc)3 (GlcNAc)2 (Man)9 (Asn)1. Protein asparagine + G00008 <=> Dolichyl diphosphate + G00009 (R05976, EC 2.4.99.18). Catalysed by dolichyl-diphosphooligosaccharide---protein glycosyltransferase: PtA15_2A541; dolichyl-diphosphooligosaccharide---protein glycosyltransferase subunit 1 (ribophorin I): PtA15_4A850; dolichyl-diphosphooligosaccharide---protein glycosyltransferase subunit 2 (ribophorin II): PtA15_2A96; dolichyl-diphosphooligosaccharide---protein glycosyltransferase subunit DAD1/OST2: PtA15_11A385; dolichyl-diphosphooligosaccharide---protein glycosyltransferase subunit 3/6: PtA15_10A513; dolichyl-diphosphooligosaccharide---protein glycosyltransferase subunit DDOST/WBP1: PtA15_1A159.
- GDP-mannose + Dolichyl phosphate => Dolichyl phosphate D-mannose. GDP-mannose + Dolichyl phosphate <=> GDP + Dolichyl phosphate D-mannose (R01009, EC 2.4.1.83). Catalysed by dolichol-phosphate mannosyltransferase: PtA15_2A853; dolichol phosphate-mannose biosynthesis regulatory protein: PtA15_2A186.

[Interactions and regulation (reference wiring, genes placed by orthology)]
- PtA15_8A531 [MAN1B] is linked to PtA15_12A504 [MAN1A_C] group (PtA15_12A504 [MAN1A_C], PtA15_16A264 [MAN1A_C], PtA15_16A265 [MAN1A_C], PtA15_2A412 [MAN1A_C], PtA15_3A592 [MAN1A_C], PtA15_8A640 [MAN1A_C], PtA15_8A702 [MAN1A_C]) (relation type not given).

The pathway described above: N-Glycan biosynthesis - Puccinia triticina (wheat leaf rust)
KEGG pathway ptrc00510
Class: Metabolism > Glycan biosynthesis and metabolism

[Modules complete in this genome]
- N-glycan precursor biosynthesis (M00055)
- N-glycosylation by oligosaccharyltransferase (M00072)
- N-glycan precursor trimming (M00073)
